Cellulose degradation in Aspergillus sclerotialis

Class: Glycan metabolism. Proteins placed by automatic annotation (unreviewed entries).

Other members. Genes: PHISCL_08641 (A0A3A2Z7E9), PHISCL_06684 (A0A3A2ZNN1), PHISCL_00821 (A0A3A2ZUQ4), PHISCL_02447 (A0A3A3A0Q3), PHISCL_04548 (A0A3A3A1A4), PHISCL_02676 (A0A3A3A4M3)
